4-aminobutanoate degradation in Rosa chinensis

Class: Amino-acid degradation. Proteins placed by automatic annotation (unreviewed entries).

Member: succinate-semialdehyde dehydrogenase (NAD(+)) (EC 1.2.1.24); succinate-semialdehyde dehydrogenase [NAD(P)(+)] (EC 1.2.1.16). Genes: RchiOBHm_Chr5g0023391 (A0A2P6Q819)
  succinate semialdehyde + NAD(+) + H2O = succinate + NADH + 2 H(+) [RHEA:13217]
